Energy Metabolism in Niabella soli DSM 19437 JS13 8 DSM 19437
Subsystem of EMBL GEMs Niabella soli DSM 19437 JS13 8 DSM 19437, a genome-scale metabolic model of Niabella soli DSM 19437 JS13 8 DSM 19437. It holds 3 reactions and 1 gene.
The model file names no subsystems; reactions are grouped by the subsystem or pathway that their identifiers have in BiGG, VMH, KEGG or MetaCyc, so a group may be only a fragment of its pathway.

1. Quinon:iron(III) oxidoreductase
   2 Fe3+ [extracellular space] + Ubiquinol [cytosol] -> 2 Fe2+ [extracellular space] + 2 H+ [extracellular space] + Ubiquinone [cytosol]

2. Ferredoxin NADPH linked hydrogenase
   2 H2 + NADP+ + Ferredoxin (oxidized form 4:2) <-> 3 H+ + NADPH + Ferredoxin (reduced form 4:2)  (cytosol)

3. NADH dehydrogenase
   3 H+ [cytosol] + NADH [cytosol] + Ubiquinone [cytosol] -> NAD+ [cytosol] + 2 H+ [extracellular space] + Ubiquinol [cytosol]
   Genes: WP_008585709.1